Peptidoglycan recycling in Mesosutterella multiformis

Class: Cell wall biogenesis. Proteins placed by automatic annotation (unreviewed entries).

Member: anhydro-N-acetylmuramic acid kinase (EC 2.7.1.170). Genes: anmK (MESMUL_04610, A0A388S9Z7)
  1,6-anhydro-N-acetyl-beta-muramate + ATP + H2O = N-acetyl-D-muramate 6-phosphate + ADP + H(+) [RHEA:24952]
Other members. Genes: nagZ (MESMUL_02400, A0A388S9G4)
